Pathway: C5-Branched dibasic acid metabolism - Lysobacter antibioticus ATCC 29479
KEGG pathway laq00660
Organism: Lysobacter antibioticus ATCC 29479 (Prokaryotes > Bacteria > other Gammaproteobacteria > Lysobacter)
The steps and any description are KEGG's general ones. This genome's genes are matched to them by orthology.
Class: Metabolism > Carbohydrate metabolism

Isoleucine biosynthesis, pyruvate => 2-oxobutanoate (module M00535, partly present):
(1) Pyruvate => (R)-2-Methylmalate. Reaction R07399. No gene is listed for this step.
(2) (R)-2-Methylmalate <=> 2-Methylmaleate. (R)-2-Methylmalate <=> 2-Methylmaleate + H2O (R03896, EC 4.2.1.35). Catalysed by 3-isopropylmalate/(R)-2-methylmalate dehydratase large subunit: leuC (GLA29479_3471); 3-isopropylmalate/(R)-2-methylmalate dehydratase small subunit: leuD (GLA29479_3472).
(3) 2-Methylmaleate <=> D-erythro-3-Methylmalate. 2-Methylmaleate + H2O <=> D-erythro-3-Methylmalate (R03898, EC 4.2.1.35). Catalysed by 3-isopropylmalate/(R)-2-methylmalate dehydratase large subunit: leuC; 3-isopropylmalate/(R)-2-methylmalate dehydratase small subunit: leuD.
(4) D-erythro-3-Methylmalate <=> 2-Oxobutanoate. 2-Oxobutanoate + CO2 + NADH + H+ <=> D-erythro-3-Methylmalate + NAD+ (R00994, EC 1.1.1.85). Catalysed by 3-isopropylmalate dehydrogenase: leuB (GLA29479_3473).

Further reactions:
* Pyruvate => (S)-2-Acetolactate. (S)-2-Acetolactate + CO2 <=> 2 Pyruvate (R00226, EC 2.2.1.6). Catalysed by acetolactate synthase I/II/III large subunit: GLA29479_4703, ilvB (GLA29479_3466); acetolactate synthase II small subunit: ilvM (GLA29479_3467).
* Itaconate <=> Itaconyl-CoA. ATP + Itaconate + CoA <=> ADP + Orthophosphate + Itaconyl-CoA (R02404, EC 6.2.1.5). Catalysed by succinyl-CoA synthetase alpha subunit: sucD (GLA29479_2000); succinyl-CoA synthetase beta subunit: sucC (GLA29479_2001).
